# External stimuli response > pathogen > effector-triggered immunity (ETI) network > EDS1-PAD4/SAG101 signalling heterodimers > component EDS1

Organism: Zea mays
Source: MapMan bin assignment (MapMan store resource 537)

Genes assigned to this bin (3):
- LOC100272668 (Lipase-like PAD4)
- LOC100281696 (EDS1-like protein)
- LOC103654608 (Lipase-like PAD4)

Identifier: 26.9.2.4.1
Parent bin: External stimuli response > pathogen > effector-triggered immunity (ETI) network > EDS1-PAD4/SAG101 signalling heterodimers
